NAD Metabolism in Sneathiella glossodoripedis JCM 23214
Subsystem of EMBL GEMs Sneathiella glossodoripedis JCM 23214, a genome-scale metabolic model of Sneathiella glossodoripedis JCM 23214. It holds 6 reactions and 3 genes.
The model file names no subsystems; reactions are grouped by the subsystem or pathway that their identifiers have in BiGG, VMH, KEGG or MetaCyc, so a group may be only a fragment of its pathway.

1. Nicotinate-mononucleotide adenylyltransferase (NADS2), EC 6.3.5.1
   ATP + Deamino-NAD+ + L-Glutamine + H2O -> AMP + L-Glutamate + H+ + NAD+ + Diphosphate  (cytosol)
   Genes: WP_025898887.1

2. Nicotinamide ribonucleotide phosphohydrolase (NMNHYD), EC 3.1.3.5
   H2O + NMN -> Phosphate + N Ribosylnicotinamide C11H15N2O5  (cytosol)
   Genes: WP_025899342.1

3. Purine nucleoside phosphorylase (PNP), EC 2.4.2.1
   Phosphate + N Ribosylnicotinamide C11H15N2O5 <-> H+ + Nicotinamide + Alpha-D-Ribose 1-phosphate  (cytosol)
   Genes: WP_025899698.1

4. Nucleotide phosphatase (NP1), EC 2.4.2.1
   H+ + Nicotinate + Alpha-D-Ribose 1-phosphate -> Phosphate + Nicotinate D-ribonucleoside  (cytosol)

5. Nicotinate D-ribonucleotide synthase (ATP) (NICRNS), EC 2.7.1.173
   ATP + Nicotinate D-ribonucleoside -> ADP + H+ + Nicotinate D-ribonucleotide  (cytosol)

6. 5'-nucleotidase (NT5C), EC 3.1.3.5
   H2O + Nicotinate D-ribonucleotide -> Phosphate + Nicotinate D-ribonucleoside  (cytosol)
   Genes: WP_025899342.1

Genes: WP_025898887.1, WP_025899342.1, WP_025899698.1